L-cysteine biosynthesis in Methylobacterium soli

Class: Amino-acid biosynthesis. Proteins placed by automatic annotation (unreviewed entries).

Sub-pathway: L-cysteine from L-serine
Step 1 of 2: serine O-acetyltransferase (EC 2.3.1.30). Genes: cysE (F6X53_26320, A0A6L3SQU4), cysE (F6X53_20275, A0A6L3T1Q5)
  L-serine + acetyl-CoA = O-acetyl-L-serine + CoA [RHEA:24560]
